# Rps6
Organism: Mus musculus (translated from human by orthology)
Evidence: text mining, prediction, high-throughput screens or automatic expansion of pathway diagrams; not curated as such by hand
Identifier: P62754
Protein name: Small ribosomal subunit protein eS6

Text-mined or predicted regulation:
Eif4ebp1 (Eukaryotic translation initiation factor 4E-binding protein 1) acts on Rps6 [REACH; PMID 25423127, 26849807, 32781001]
Ins1 (Insulin-1) acts on Rps6 [REACH; PMID 23565163, 23700540, 29143288]
Ins2 (Insulin-2) acts on Rps6 [REACH; PMID 23565163, 23700540, 29143288]
Atm (Serine-protein kinase ATM) acts on Rps6 [NetworKIN; PMID 17570479]
Bdnf (Neurotrophic factor BDNF precursor form) acts on Rps6 [REACH; PMID 29143288]
Cd200r1 (Cell surface glycoprotein CD200 receptor 1) acts on Rps6 [REACH; PMID 33780466]
Cd200r4 (Cell surface glycoprotein CD200 receptor 4) acts on Rps6 [REACH; PMID 33780466]
Deptor (DEP domain-containing mTOR-interacting protein) acts on Rps6 [REACH; PMID 26608079]
Dram1 (DNA damage-regulated autophagy modulator protein 1) acts on Rps6 [REACH; PMID 30902093]
Egf (Pro-epidermal growth factor) acts on Rps6 [BEL-Large-Corpus; PMID 17081983]
Gcg (Pro-glucagon) acts on Rps6 [REACH; PMID 28174684]
Hras (GTPase HRas) acts on Rps6 [BEL-Large-Corpus; PMID 17922028]
Ifng (Interferon gamma) acts on Rps6 [REACH; PMID 15051500]
Klrk1 (NKG2-D type II integral membrane protein) acts on Rps6 [REACH; PMID 29892299]
Loxl2 (Lysyl oxidase homolog 2) acts on Rps6 [REACH; PMID 34307505]
Prkca acts on Rps6 [NetworKIN; PMID 17570479]
Prkdc (DNA-dependent protein kinase catalytic subunit) acts on Rps6 [NetworKIN; PMID 17570479]
Tfrc (Transferrin receptor protein 1) acts on Rps6 [REACH; PMID 23593290]
Tsc2 acts on Rps6 [REACH; PMID 12403809]
Signalling regulators without a cited paper, each acts on Rps6: Pten, Sftpd [REACH]
Zbtb4 (Zinc finger and BTB domain-containing protein 4) induces transcription of Rps6 [ExTRI; PMID 20144594]
Transcription factors without a cited paper, each regulates transcription of Rps6: Bcl3, Brca1, Elf1, Elk4, Gabpa, Gtf2b, Tbp, Zbtb33 [ENCODE-proximal]; Brf2, Elk1 [ReMap, DoRothEA confidence D]; Ets1, Spi1 [PAZAR, DoRothEA confidence D]
Phosphorylation at Ser6 by Rps6kb1 [REACH; PMID 22408430, 24578720, 30034573, 34247625]; Eif4ebp1 [REACH; PMID 26849807, 32781001]; Mtor [REACH; PMID 32284332]; Loxl2 [REACH; PMID 34307505]; Eif4e [REACH]; Pten [REACH]
Phosphorylation at Ser235 by Rps6 [REACH; PMID 23392671, 23593290, 23903755, 29950673, 30595123]; Ins1 [REACH; PMID 23565163, 29143288]; Ins2 [REACH; PMID 23565163, 29143288]; Egf [BEL-Large-Corpus; PMID 17081983]; Hras [BEL-Large-Corpus; PMID 17922028]; Bdnf [REACH; PMID 29143288]; Tfrc [REACH; PMID 23593290]; Ifng [REACH; PMID 15051500]; Tsc2 [REACH; PMID 12403809]; Rplp0 [Sparser; PMID 25167228]
Phosphorylation at Ser236 by Rps6 [REACH; PMID 23392671, 23593290, 23903755, 29950673]; Ins1 [REACH; PMID 23565163, 29143288]; Ins2 [REACH; PMID 23565163, 29143288]; Dram1 [REACH; PMID 30902093]; Egf [BEL-Large-Corpus; PMID 17081983]; Bdnf [REACH; PMID 29143288]; Tfrc [REACH; PMID 23593290]; Ifng [REACH; PMID 15051500]; Tsc2 [REACH; PMID 12403809]; Rplp0 [Sparser; PMID 25167228]; Deptor [REACH; PMID 26608079]; Cd200r1 [REACH; PMID 33780466]; Cd200r4 [REACH; PMID 33780466]
Phosphorylation at Ser240 by Mtor [REACH; PMID 25423127, 31658955]; Rps6 [REACH; PMID 23392671, 27312851]; Rps6kb2 [REACH; PMID 21890410]; Eif4ebp1 [REACH; PMID 25423127]; Ins1 [REACH; PMID 23700540]; Ins2 [REACH; PMID 23700540]; Gcg [REACH; PMID 28174684]; Klrk1 [REACH; PMID 29892299]; Egf [BEL-Large-Corpus; PMID 17081983]; Prkca [KEA; PMID 17570479]; Prkcd [PhosphoNetworks]; Sftpd [REACH]
Phosphorylation at Ser242 by Prkca [KEA; PMID 17570479]
Phosphorylation at Ser244 by Mtor [REACH; PMID 25423127, 31658955]; Rps6kb2 [REACH; PMID 21890410]; Eif4ebp1 [REACH; PMID 25423127]; Ins1 [REACH; PMID 23700540]; Ins2 [REACH; PMID 23700540]; Dram1 [REACH; PMID 30902093]; Gcg [REACH; PMID 28174684]; Rps6 [REACH; PMID 23392671]; Klrk1 [REACH; PMID 29892299]; Prkca [KEA; PMID 17570479]
Phosphorylation at Ser247 by Rps6kb1 [REACH, Reactome, Sparser; PMID 22530122, 33469301]; Csnk1a1 [RLIMS-P; PMID 24616378]; Atm [KEA; PMID 17570479]; Prkca [KEA; PMID 17570479]; Prkdc [KEA; PMID 17570479]